Pathway: map04900 - Cephus cinctus (wheat stem sawfly)
KEGG pathway ccin04900
Organism: Cephus cinctus (wheat stem sawfly) (Eukaryotes > Animals > Insects > Hymenoptera)
The steps and any description are KEGG's general ones. This genome's genes are matched to them by orthology.

Genes:
* 107268819: 3beta-hydroxy-Delta5-steroid dehydrogenase / steroid Delta-isomerase [K00070; EC 1.1.1.145, 5.3.3.1]
* Dhpr (107271438): dihydropteridine reductase [K00357; EC 1.5.1.34]
* ple (107269432): tyrosine 3-monooxygenase [K00501; EC 1.14.16.2]
* Pi3K92E (107272507): phosphatidylinositol 4,5-bisphosphate 3-kinase catalytic subunit delta isoform [K00922; EC 2.7.1.153]
* 107271038: gastric triacylglycerol lipase [K01052; EC 3.1.1.13]
* 107271491: lipase 3 isoform X1 [K01052; EC 3.1.1.13]
* 107272753: lipase 3 isoform X1 [K01052; EC 3.1.1.13]
* 107273657: lipase 3 [K01052; EC 3.1.1.13]
* 107269531: neuroendocrine convertase 1 [K01359; EC 3.4.21.93]
* Pu (107269833): GTP cyclohydrolase 1 isoform X1 [K01495; EC 3.5.4.16]
* 107266547: aromatic-L-amino-acid decarboxylase [K01593; EC 4.1.1.28, 4.1.1.105]
* 107271210: aromatic-L-amino-acid decarboxylase isoform X1 [K01593; EC 4.1.1.28, 4.1.1.105]
* Ddc (107271211): aromatic-L-amino-acid decarboxylase [K01593; EC 4.1.1.28, 4.1.1.105]
* 107271213: aromatic-L-amino-acid decarboxylase [K01593; EC 4.1.1.28, 4.1.1.105]
* 107269365: 6-pyruvoyl tetrahydrobiopterin synthase [K01737; EC 4.2.3.12, 4.1.2.50]
* 107269395: 6-pyruvoyl tetrahydrobiopterin synthase-like isoform X1 [K01737; EC 4.2.3.12, 4.1.2.50]
* 107267207: glycogen synthase kinase-3 beta-like isoform X2 [K03083; EC 2.7.11.26]
* 107268214: heat shock 70 kDa protein cognate 4 [K03283]
* 107270824: major heat shock 70 kDa protein Ab [K03283]
* 107271026: heat shock 70 kDa protein cognate 4 [K03283]
* 107271100: major heat shock 70 kDa protein Ab-like [K03283]
* 107271101: major heat shock 70 kDa protein Ab-like [K03283]
* Hsc70-4 (107271520): heat shock 70 kDa protein cognate 4 [K03283]
* 107269966: heat shock protein 83 [K04079]
* 107271539: heat shock protein 83 [K04079]
* 107269485: alpha-1A adrenergic receptor [K04136]
* Dop2R (107267001): dopamine D2-like receptor isoform X1 [K04145]
* 107265462: tachykinin-like peptides receptor 99D [K04224]
* 107266082: tachykinin-like peptides receptor 86C isoform X4 [K04224]
* 107265001: annetocin receptor-like isoform X1 [K04227]
* AkhR (107262824): gonadotropin-releasing hormone II receptor isoform X1 [K04280]
* 107273220: gonadotropin-releasing hormone II receptor isoform X1 [K04280]
* Crzr (107274589): gonadotropin-releasing hormone receptor [K04280]
* Ggamma1 (107269053): guanine nucleotide-binding protein subunit gamma-1 [K04347]
* Dsor1 (107273912): dual specificity mitogen-activated protein kinase kinase dSOR1 isoform X1 [K04368; EC 2.7.12.2]
* rl (107271546): mitogen-activated protein kinase 1 [K04371; EC 2.7.11.24]
* crc (107265644): uncharacterized protein LOC107265644 isoform X1 [K04374]
* Jra (107273385): transcription factor AP-1 [K04448]
* Akt (107273201): RAC serine/threonine-protein kinase isoform X1 [K04456; EC 2.7.11.1]
* Hr38 (107274344): nuclear receptor subfamily 4 group A member 2 isoform X1 [K04465]
* 107266812: histone acetyltransferase p300 isoform X2 [K04498; EC 2.3.1.48]
* Med (107265444): mothers against decapentaplegic homolog 4 isoform X2 [K04501]
* Galphao (107275134): guanine nucleotide-binding protein G(o) subunit alpha [K04534]
* Gbeta13F (107271391): guanine nucleotide-binding protein G(I)/G(S)/G(T) subunit beta-1 isoform X3 [K04536]
* Gbeta5 (107269366): guanine nucleotide-binding protein subunit beta-5 [K04539]
* Ggamma30A (107267814): guanine nucleotide-binding protein subunit gamma-e [K04547]
* Dh44-R1 (107272121): diuretic hormone receptor isoform X1 [K04578]
* Galphai (107273598): guanine nucleotide-binding protein G(i) subunit alpha isoform X1 [K04630]
* Galphas (107271013): guanine nucleotide-binding protein G(s) subunit alpha isoform X1 [K04632]
* Galphaq (107272253): guanine nucleotide-binding protein G(q) subunit alpha isoform X3 [K04634]
* Smr (107266630): uncharacterized protein LOC107266630 isoform X1 [K04650]
* sax (107270568): activin receptor type-1 [K04675; EC 2.7.11.30]
* Ca-alpha1D (107269896): muscle calcium channel subunit alpha-1 isoform X1 [K04851]
* Ca-alpha1T (107265602): voltage-dependent T-type calcium channel subunit alpha-1G isoform X1 [K04854]
* slo (107272153): calcium-activated potassium channel slowpoke isoform X1 [K04936]
* Trpgamma (107266925): transient receptor potential-gamma protein isoform X4 [K04967]
* trp (107268588): transient receptor potential protein [K04967]
* 107264513: short transient receptor potential channel 4 [K04968]
* Grd (107270270): gamma-aminobutyric acid receptor alpha-like isoform X1 [K05175]
* 107272750: gamma-aminobutyric acid receptor subunit alpha-1 isoform X1 [K05175]
* Rdl (107264860): gamma-aminobutyric acid receptor subunit beta isoform X1 [K05181]
* Lcch3 (107272752): gamma-aminobutyric acid receptor subunit beta-like [K05181]
* GluRIB (107264863): glutamate receptor 1 [K05199]
* Nmdar1 (107269275): glutamate [NMDA] receptor subunit 1 isoform X1 [K05208]
* 107270719: uncharacterized protein LOC107270719 isoform X1 [K05213]
* 107272024: neurophysin 1 [K05242]
* 112495098: insulin-like growth factor I isoform X1 [K05459]
* 107266907: 1-phosphatidylinositol 4,5-bisphosphate phosphodiesterase isoform X1 [K05858; EC 3.1.4.11]
* 107268047: 1-phosphatidylinositol 4,5-bisphosphate phosphodiesterase [K05858; EC 3.1.4.11]
* Plc21C (107268124): 1-phosphatidylinositol 4,5-bisphosphate phosphodiesterase classes I and II isoform X1 [K05858; EC 3.1.4.11]
* CrebB (107271509): cyclic AMP-responsive element-binding protein 1 isoform X1 [K05870]
* HDAC1 (107264025): histone deacetylase Rpd3 [K06067; EC 3.5.1.98]
* Hsl (107264147): hormone-sensitive lipase [K07188; EC 3.1.1.79]
* SREBP (107268492): sterol regulatory element-binding protein 1 [K07197]
* Tor (107273275): serine/threonine-protein kinase mTOR [K07203; EC 2.7.11.1]
* 107265627: tubulin beta chain [K07375]
* 107270752: tubulin beta-1 chain [K07375]
* 107274200: tubulin beta chain isoform X1 [K07375]
* 107274202: tubulin beta chain [K07375]
* 107274568: tubulin beta chain [K07375]
* 112493597: tubulin beta chain [K07375]
* ACXD (107263506): adenylate cyclase type 2 isoform X1 [K08042; EC 4.6.1.1]
* Adcy2 (107267175): adenylate cyclase type 2 isoform X1 [K08042; EC 4.6.1.1]
* Ac3 (107266397): adenylate cyclase type 3 [K08043; EC 4.6.1.1]
* 107270651: adenylate cyclase type 6 [K08045; EC 4.6.1.1]
* Adcy8 (107268305): adenylate cyclase type 8 isoform X1 [K08048; EC 4.6.1.1]
* Ac13E (107272739): adenylate cyclase type 9 isoform X1 [K08049; EC 4.6.1.1]
* kar (107268907): monocarboxylate transporter 10 isoform X2 [K08187]
* 107267451: cyclic AMP response element-binding protein A [K09048]
* CrebA (107272684): cyclic AMP response element-binding protein A [K09048]
* 107263968: box A-binding factor isoform X1 [K09183]
* 107264009: GATA-binding factor A isoform X2 [K09183]
* 107269092: homeobox protein Nkx-2.4 isoform X2 [K09342]
* Lim3 (107266535): LIM/homeobox protein Lhx3 isoform X1 [K09374]
* 107270107: fork head domain transcription factor slp1 isoform X1 [K09405]
* CycD (107268510): G1/S-specific cyclin-D2 isoform X1 [K10151]
* Stat92E (107275017): signal transducer and activator of transcription 5B isoform X1 [K11224]
* 107271206: nuclear receptor coactivator 1 isoform X7 [K11255]
* 107270966: estradiol 17-beta-dehydrogenase 8 [K13370; EC 1.1.1.62, 1.1.1.239]
* 107264776: dual oxidase 2 [K13411; EC 1.6.3.1, 1.11.1.-]
* Duox (107268015): dual oxidase isoform X1 [K13411; EC 1.6.3.1, 1.11.1.-]
* 107268261: dual oxidase [K13411; EC 1.6.3.1, 1.11.1.-]
* put (107269068): activin receptor type-2A isoform X1 [K13596; EC 2.7.11.30]
* MED1 (107266606): mediator of RNA polymerase II transcription subunit 1 isoform X1 [K15144]
* MED14 (107273032): mediator of RNA polymerase II transcription subunit 14 isoform X1 [K15156]
* chico (107268002): insulin receptor substrate 1-B isoform X2 [K16172]
* bmm (107268531): patatin-like phospholipase domain-containing protein 3 isoform X1 [K16816; EC 3.1.1.3]
* 107270687: GATA-binding factor C isoform X1 [K17894]
* 107264652: transcription factor SOX-9 isoform X1 [K18435]
* 107264653: transcription factor Sox-10 isoform X1 [K18435]
* Actbeta (107266830): inhibin beta chain [K22687]
* Smox (107275083): mothers against decapentaplegic homolog 3 isoform X1 [K23605]
